Pathway: Histidine metabolism - Candidatus Profftia tarda
KEGG pathway ptf00340
Organism: Candidatus Profftia tarda (Prokaryotes > Bacteria > Enterobacteria > Profftia)
Projected from a reference pathway through KEGG orthologs, so not all of it need apply to this organism.
Only part of this genome's gene assignments is listed here.
Class: Metabolism > Amino acid metabolism

## Reactions
* L-Glutamate + L-Cysteine => gamma-L-Glutamyl-L-cysteine. ATP + L-Glutamate + L-Cysteine <=> ADP + Orthophosphate + gamma-L-Glutamyl-L-cysteine (R00894, EC 6.3.2.2). Catalysed by glutamate---cysteine ligase: gshA (PROFFT_A_01430).
